Organism: Tropheryma whipplei str. Twist. Proteins placed by automatic annotation (unreviewed entries).

Sub-pathway: 2-hydroxy-3-oxobutyl phosphate from D-ribulose 5-phosphate
Step 1 of 1: 3,4-dihydroxy-2-butanone-4-phosphate synthase (EC 4.1.99.12). Genes: TWT_689 (Q83FM8)
  D-ribulose 5-phosphate = (2S)-2-hydroxy-3-oxobutyl phosphate + formate + H(+) [RHEA:18457]

Sub-pathway: 5-amino-6-(D-ribitylamino)uracil from GTP
Step 1 of 4: GTP cyclohydrolase II (EC 3.5.4.25). Genes: ribA (TWT_690, Q83FM7)
  GTP + 4 H2O = 2,5-diamino-6-hydroxy-4-(5-phosphoribosylamino)-pyrimidine + formate + 2 phosphate + 3 H(+) [RHEA:23704]
Step 2 of 4: diaminohydroxyphosphoribosylaminopyrimidine deaminase (EC 3.5.4.26); 5-amino-6-(5-phosphoribosylamino)uracil reductase (EC 1.1.1.193). Genes: ribG (TWT_687, Q83FN0)
  2,5-diamino-6-hydroxy-4-(5-phosphoribosylamino)-pyrimidine + H2O + H(+) = 5-amino-6-(5-phospho-D-ribosylamino)uracil + NH4(+) [RHEA:21868]
  5-amino-6-(5-phospho-D-ribitylamino)uracil + NADP(+) = 5-amino-6-(5-phospho-D-ribosylamino)uracil + NADPH + H(+) [RHEA:17845]

Pathway: riboflavin biosynthesis (cofactor biosynthesis) in Tropheryma whipplei str. Twist.
